One subsystem of EMBL GEMs Mycobacterium chlorophenolicum DSM 43826, a genome-scale metabolic model of Mycobacterium chlorophenolicum DSM 43826: 8 reactions and 3 genes.
The model file names no subsystems; reactions are grouped by the subsystem or pathway that their identifiers have in BiGG, VMH, KEGG or MetaCyc, so a group may be only a fragment of its pathway.

reaction | equation | compartment | EC | gene rule | PMID
Aldehyde dehydrogenase  propanal  NAD | H2O + NAD+ + Propanal => 2 H+ + NADH + Propionate (n-C3:0) | cytosol | - | WP_048472666.1 | -
Aldehyde dehydrogenase  aminoacetaldehyde  NAD | H2O + NAD+ + Aminoacetaldehyde => Glycine + H+ + NADH | cytosol | - | WP_048472666.1 | -
Aldehyde dehydrogenase  hexanal  NAD | H2O + NAD+ + Hexanal => 2 H+ + Hexanoate (n-C6:0) + NADH | cytosol | 1.2.1.3, 1.2.1.36, 1.2.1.48 | WP_048472666.1 | -
Arabinose reductase | L-Arabinose + H+ + NADPH <=> NADP+ + L Arabinitol | cytosol | 1.1.1.2, 1.1.1.21 | WP_048470736.1 | -
Glucarate dehydratase | D-Glucarate => H2O + 5 Dehydro 4 deoxy D glucarate | cytosol | 4.2.1.40 | WP_048470646.1 | -
5 dehydro 4 deoxyglucarate aldolase | 5 Dehydro 4 deoxy D glucarate => Pyruvate + 2 Hydroxy 3 oxopropanoate | cytosol | 4.1.2.20 | - | -
2 hydroxy 3 oxopropionate reductase  NAD | (R)-Glycerate + NAD+ <=> H+ + NADH + 2 Hydroxy 3 oxopropanoate | cytosol | 1.1.1, 1.1.1.60 | - | -
B phosphoglucomutase | Beta D glucose 6 phosphate <=> Beta D Glucose 1 phosphate | cytosol | 5.4.2.6 | - | -

Subsystem: Carbohydrates and related molecules